One subsystem of Path2Models BMID000000141095, a genome-scale metabolic model of Trypanosoma cruzi (strain CL Brener): 9 reactions and 22 genes.
The model assigns no subsystems; reactions are grouped by the KEGG pathway of their KEGG reaction, so a group may be only a fragment of its pathway. Arrows are two-way because the pipeline did not curate directions.

- H2O + crotonoyl-CoA(4-) <=> (S)-3-hydroxybutanoyl-CoA(4-) in the intracellular. (S)-3-Hydroxybutanoyl-CoA hydro-lyase (EC 4.2.1.-, 4.2.1.116, 4.2.1.17, 4.2.1.55), encoded by 508153_130.
- H(+) + NADH(2-) + acetoacetyl-CoA(4-) <=> (S)-3-hydroxybutanoyl-CoA(4-) + NAD(+) in the intracellular. (S)-3-Hydroxybutanoyl-CoA:NAD+ oxidoreductase (EC 1.1.1.157, 1.1.1.211, 1.1.1.35), encoded by 509717_90 or 510105_240.
- H2O + NAD(+) + 4-trimethylammoniobutanal <=> 2 H(+) + NADH(2-) + 4-(trimethylammonio)butanoate in the intracellular. 4-Trimethylammoniobutanal:NAD+ 1-oxidoreductase (EC 1.2.1.3, 1.2.1.47), encoded by 507023_120 or 511751_120.
- H(+) + NADH(2-) + crotonoyl-CoA(4-) <=> butanoyl-CoA + NAD(+) in the intracellular. Butanoyl-CoA:(acceptor) 2,3-oxidoreductase (EC 1.3.1.44, 1.3.8.1, 1.3.99.2), encoded by 509153_120 or 510303_290.
- CoA + acetoacetyl-CoA(4-) <=> 2 acetyl-CoA(4-) in the intracellular. Acetyl-CoA:acetyl-CoA C-acetyltransferase (EC 2.3.1.16, 2.3.1.9), encoded by 511003_60.
- 2 H2O + Protein N6,N6,N6-trimethyl-L-lysine <=> N(6),N(6),N(6)-trimethyl-L-lysine + 2 protein polypeptide chain in the intracellular. R04313 (EC 3.4.-.-), encoded by 503671_10 or 507657_10 or 507657_20 or 507689_30 or 507689_50 or 508153_60 or 510837_20.
- 2 H(+) + 2-oxoadipate(2-) + Enzyme N6-(lipoyl)lysine <=> CO(2) + [Dihydrolipoyllysine-residue succinyltransferase] S-glutaryldihydrolipoyllysine in the intracellular. 2-Oxoadipate:lipoamde 2-oxidoreductase(decarboxylating and acceptor-succinylating) (EC 1.2.4.2), encoded by 506337_70 or 510717_30 or 510797_10.
- dihydrolipoylprotein + glutaryl-CoA(5-) <=> CoA + [Dihydrolipoyllysine-residue succinyltransferase] S-glutaryldihydrolipoyllysine in the intracellular. Glutaryl-CoA:dihydrolipoamide S-succinyltransferase (EC 2.3.1.61), encoded by 503935_20 or 506025_60.
- CO(2) + crotonoyl-CoA(4-) + a reduced electron-transfer flavoprotein <=> Electron-transferring flavoprotein + glutaryl-CoA(5-) in the intracellular. Glutaryl-CoA:(acceptor) 2,3-oxidoreductase (decarboxylating) (EC 1.3.8.6, 1.3.99.7), encoded by 508951_40 or 510121_40.

Subsystem: Lysine degradation